One subsystem of EMBL GEMs Brenneria goodwinii OBR1, a genome-scale metabolic model of Brenneria goodwinii OBR1: 134 reactions and 61 genes.
The model file names no subsystems; reactions are grouped by the subsystem or pathway that their identifiers have in BiGG, VMH, KEGG or MetaCyc, so a group may be only a fragment of its pathway.

1. 3-oxoacyl-[acyl-carrier-protein] reductase (n-C4:0), EC 1.1.1.100
   Acetoacetyl-ACP + H+ + NADPH <-> (3R)-3-Hydroxyacyl-[acyl-carrier protein] + NADP+  (cytosol)
   Genes: WP_048638473.1 or WP_048638535.1 or WP_048638594.1 or ACN28R_RS11395 [WP_048639549_1] or WP_048639793.1

2. 3-hydroxyacyl-[acyl-carrier-protein] dehydratase (n-C4:0), EC 4.2.1.58
   (3R)-3-Hydroxyacyl-[acyl-carrier protein] -> But-2-enoyl-[acyl-carrier protein] + H2O  (cytosol)
   Genes: WP_048635894.1 or WP_048636799.1 or WP_048636804.1 or fabA [WP_048638490_1]

3. Enoyl-[acyl-carrier-protein] reductase (NADH) (n-C4:0), EC 2.3.1.-
   But-2-enoyl-[acyl-carrier protein] + H+ + NADH -> Butyryl-ACP (n-C4:0ACP) + NAD+  (cytosol)
   Genes: fabI [WP_048638726_1]

4. 3-oxoacyl-[acyl-carrier-protein] synthase (n-C6:0), EC 2.3.1.86
   Butyryl-ACP (n-C4:0ACP) + H+ + Malonyl-[acyl-carrier protein] -> 3-Oxohexanoyl-[acyl-carrier protein] + Acyl carrier protein + CO2  (cytosol)
   Genes: WP_048636803.1 or WP_048636806.1 or fabB [WP_048638070_1] or fabF [WP_048638536_1]

5. 3-oxoacyl-[acyl-carrier-protein] reductase (n-C6:0), EC 2.3.1.86
   3-Oxohexanoyl-[acyl-carrier protein] + H+ + NADPH <-> (R)-3-Hydroxyhexanoyl-[acyl-carrier protein] + NADP+  (cytosol)
   Genes: WP_048638473.1 or WP_048638535.1 or WP_048638594.1 or ACN28R_RS11395 [WP_048639549_1] or WP_048639793.1

6. 3-hydroxyacyl-[acyl-carrier-protein] dehydratase (n-C6:0), EC 4.2.1.59
   (R)-3-Hydroxyhexanoyl-[acyl-carrier protein] -> H2O + Trans-Hex-2-enoyl-[acyl-carrier protein]  (cytosol)
   Genes: WP_048635894.1 or WP_048636799.1 or WP_048636804.1 or fabA [WP_048638490_1]

7. Enoyl-[acyl-carrier-protein] reductase (NADH) (n-C6:0), EC 2.3.1.-
   H+ + NADH + Trans-Hex-2-enoyl-[acyl-carrier protein] -> Hexanoyl-ACP (n-C6:0ACP) + NAD+  (cytosol)
   Genes: fabI [WP_048638726_1]

8. 3-oxoacyl-[acyl-carrier-protein] synthase (n-C8:0), EC 2.3.1.86
   H+ + Hexanoyl-ACP (n-C6:0ACP) + Malonyl-[acyl-carrier protein] -> 3-Oxooctanoyl-[acyl-carrier protein] + Acyl carrier protein + CO2  (cytosol)
   Genes: WP_048636803.1 or WP_048636806.1 or fabB [WP_048638070_1] or fabF [WP_048638536_1]

9. 3-oxoacyl-[acyl-carrier-protein] reductase (n-C8:0), EC 2.3.1.86
   3-Oxooctanoyl-[acyl-carrier protein] + H+ + NADPH <-> (R)-3-Hydroxyoctanoyl-[acyl-carrier protein] + NADP+  (cytosol)
   Genes: WP_048638473.1 or WP_048638535.1 or WP_048638594.1 or ACN28R_RS11395 [WP_048639549_1] or WP_048639793.1

10. 3-hydroxyacyl-[acyl-carrier-protein] dehydratase (n-C8:0), EC 4.2.1.59
   (R)-3-Hydroxyoctanoyl-[acyl-carrier protein] -> H2O + Trans-Oct-2-enoyl-[acyl-carrier protein]  (cytosol)
   Genes: WP_048635894.1 or WP_048636799.1 or WP_048636804.1 or fabA [WP_048638490_1]

11. Enoyl-[acyl-carrier-protein] reductase (NADH) (n-C8:0), EC 2.3.1.-
   H+ + NADH + Trans-Oct-2-enoyl-[acyl-carrier protein] -> NAD+ + Octanoyl-ACP (n-C8:0ACP)  (cytosol)
   Genes: fabI [WP_048638726_1]

12. 3-oxoacyl-[acyl-carrier-protein] synthase (n-C10:0), EC 2.3.1.86
   H+ + Malonyl-[acyl-carrier protein] + Octanoyl-ACP (n-C8:0ACP) -> 3-Oxodecanoyl-[acyl-carrier protein] + Acyl carrier protein + CO2  (cytosol)
   Genes: WP_048636803.1 or WP_048636806.1 or fabB [WP_048638070_1] or fabF [WP_048638536_1]

13. 3-oxoacyl-[acyl-carrier-protein] reductase (n-C10:0), EC 2.3.1.86
   3-Oxodecanoyl-[acyl-carrier protein] + H+ + NADPH <-> (R)-3-Hydroxydecanoyl-[acyl-carrier protein] + NADP+  (cytosol)
   Genes: WP_048638473.1 or WP_048638535.1 or WP_048638594.1 or ACN28R_RS11395 [WP_048639549_1] or WP_048639793.1

14. 3-hydroxyacyl-[acyl-carrier-protein] dehydratase (n-C10:0), EC 4.2.1.59
   (R)-3-Hydroxydecanoyl-[acyl-carrier protein] -> H2O + Trans-Dec-2-enoyl-[acyl-carrier protein]  (cytosol)
   Genes: WP_048635894.1 or WP_048636799.1 or WP_048636804.1 or fabA [WP_048638490_1]

15. Enoyl-[acyl-carrier-protein] reductase (NADH) (n-C10:0), EC 2.3.1.-
   H+ + NADH + Trans-Dec-2-enoyl-[acyl-carrier protein] -> Decanoyl-ACP (n-C10:0ACP) + NAD+  (cytosol)
   Genes: fabI [WP_048638726_1]

16. 3-oxoacyl-[acyl-carrier-protein] synthase (n-C12:0), EC 2.3.1.86
   Decanoyl-ACP (n-C10:0ACP) + H+ + Malonyl-[acyl-carrier protein] -> 3-Oxododecanoyl-[acyl-carrier protein] + Acyl carrier protein + CO2  (cytosol)
   Genes: WP_048636803.1 or WP_048636806.1 or fabB [WP_048638070_1] or fabF [WP_048638536_1]

17. 3-oxoacyl-[acyl-carrier-protein] reductase (n-C12:0), EC 2.3.1.86
   3-Oxododecanoyl-[acyl-carrier protein] + H+ + NADPH <-> (R)-3-Hydroxydodecanoyl-[acyl-carrier protein] + NADP+  (cytosol)
   Genes: WP_048638473.1 or WP_048638535.1 or WP_048638594.1 or ACN28R_RS11395 [WP_048639549_1] or WP_048639793.1

18. 3-hydroxyacyl-[acyl-carrier-protein] dehydratase (n-C12:0), EC 4.2.1.59
   (R)-3-Hydroxydodecanoyl-[acyl-carrier protein] -> H2O + Trans-Dodec-2-enoyl-[acyl-carrier protein]  (cytosol)
   Genes: WP_048635894.1 or WP_048636799.1 or WP_048636804.1 or fabA [WP_048638490_1]

19. Enoyl-[acyl-carrier-protein] reductase (NADH) (n-C12:0), EC 2.3.1.-
   H+ + NADH + Trans-Dodec-2-enoyl-[acyl-carrier protein] -> Dodecanoyl-ACP (n-C12:0ACP) + NAD+  (cytosol)
   Genes: fabI [WP_048638726_1]

20. 3-oxoacyl-[acyl-carrier-protein] synthase (n-C14:0), EC 2.3.1.86
   Dodecanoyl-ACP (n-C12:0ACP) + H+ + Malonyl-[acyl-carrier protein] -> 3-Oxotetradecanoyl-[acyl-carrier protein] + Acyl carrier protein + CO2  (cytosol)
   Genes: WP_048636803.1 or WP_048636806.1 or fabB [WP_048638070_1] or fabF [WP_048638536_1]

21. 3-oxoacyl-[acyl-carrier-protein] reductase (n-C14:0), EC 2.3.1.86
   3-Oxotetradecanoyl-[acyl-carrier protein] + H+ + NADPH <-> (R)-3-Hydroxytetradecanoyl-[acyl-carrier protein] + NADP+  (cytosol)
   Genes: WP_048638473.1 or WP_048638535.1 or WP_048638594.1 or ACN28R_RS11395 [WP_048639549_1] or WP_048639793.1

22. 3-hydroxyacyl-[acyl-carrier-protein] dehydratase (n-C14:0), EC 4.2.1.59
   (R)-3-Hydroxytetradecanoyl-[acyl-carrier protein] -> H2O + Trans-Tetradec-2-enoyl-[acyl-carrier protein]  (cytosol)
   Genes: WP_048635894.1 or WP_048636799.1 or WP_048636804.1 or fabA [WP_048638490_1]

23. Enoyl-[acyl-carrier-protein] reductase (NADH) (n-C14:0), EC 2.3.1.-
   H+ + NADH + Trans-Tetradec-2-enoyl-[acyl-carrier protein] -> Myristoyl-ACP (n-C14:0ACP) + NAD+  (cytosol)
   Genes: fabI [WP_048638726_1]

24. 3-oxoacyl-[acyl-carrier-protein] synthase (n-C16:0), EC 2.3.1.86
   H+ + Malonyl-[acyl-carrier protein] + Myristoyl-ACP (n-C14:0ACP) -> 3-Oxohexadecanoyl-[acyl-carrier protein] + Acyl carrier protein + CO2  (cytosol)
   Genes: WP_048636803.1 or WP_048636806.1 or fabB [WP_048638070_1] or fabF [WP_048638536_1]

25. 3-oxoacyl-[acyl-carrier-protein] reductase (n-C16:0), EC 2.3.1.86
   3-Oxohexadecanoyl-[acyl-carrier protein] + H+ + NADPH <-> R-3-hydroxypalmitoyl-[acyl-carrier protein] + NADP+  (cytosol)
   Genes: WP_048638473.1 or WP_048638535.1 or WP_048638594.1 or ACN28R_RS11395 [WP_048639549_1] or WP_048639793.1

26. 3-hydroxyacyl-[acyl-carrier-protein] dehydratase (n-C16:0), EC 4.2.1.59
   R-3-hydroxypalmitoyl-[acyl-carrier protein] -> H2O + Trans-Hexadec-2-enoyl-[acyl-carrier protein]  (cytosol)
   Genes: WP_048635894.1 or WP_048636799.1 or WP_048636804.1 or fabA [WP_048638490_1]

27. Enoyl-[acyl-carrier-protein] reductase (NADH) (n-C16:0), EC 1.3.1.9
   H+ + NADH + Trans-Hexadec-2-enoyl-[acyl-carrier protein] -> NAD+ + Palmitoyl-ACP (n-C16:0ACP)  (cytosol)
   Genes: fabI [WP_048638726_1]

28. 3-oxoacyl-[acyl-carrier-protein] synthase (n-C18:0), EC 2.3.1.41
   H+ + Malonyl-[acyl-carrier protein] + Palmitoyl-ACP (n-C16:0ACP) -> 3-Oxooctadecanoyl-[acyl-carrier protein] + Acyl carrier protein + CO2  (cytosol)
   Genes: WP_048636803.1 or WP_048636806.1 or fabB [WP_048638070_1] or fabF [WP_048638536_1]

29. 3-oxoacyl-[acyl-carrier-protein] reductase (n-C18:0), EC 1.1.1.100
   3-Oxooctadecanoyl-[acyl-carrier protein] + H+ + NADPH <-> (R)-3-Hydroxyoctadecanoyl-[acyl-carrier protein] + NADP+  (cytosol)
   Genes: WP_048638473.1 or WP_048638535.1 or WP_048638594.1 or ACN28R_RS11395 [WP_048639549_1] or WP_048639793.1

30. 3-hydroxyacyl-[acyl-carrier-protein] dehydratase (n-C18:0), EC 4.2.1.61
   (R)-3-Hydroxyoctadecanoyl-[acyl-carrier protein] -> H2O + Trans-octadec-2-enoyl-[acyl-carrier protein]  (cytosol)
   Genes: WP_048635894.1 or WP_048636799.1 or WP_048636804.1 or fabA [WP_048638490_1]

31. Enoyl-[acyl-carrier-protein] reductase (NADH) (n-C18:0), EC 1.3.1.9
   H+ + NADH + Trans-octadec-2-enoyl-[acyl-carrier protein] -> NAD+ + Octadecanoyl-ACP (n-C18:0ACP)  (cytosol)
   Genes: fabI [WP_048638726_1]

32. Enoyl-[acyl-carrier-protein] reductase (NADPH) (n-C18:0), EC 1.3.1.10
   H+ + NADPH + Trans-octadec-2-enoyl-[acyl-carrier protein] -> NADP+ + Octadecanoyl-ACP (n-C18:0ACP)  (cytosol)
   Genes: fabI [WP_048638726_1]

33. Acyl-[acyl-carrier-protein] synthetase (n-C14:0), EC 6.2.1.20
   Acyl carrier protein + ATP + Tetradecanoate (n-C14:0) -> AMP + Myristoyl-ACP (n-C14:0ACP) + Diphosphate  (cytosol)
   Genes: acpP [WP_005970506_1] and WP_048637566.1

34. Fatty-acyl-ACP hydrolase, EC 3.1.2.14
   H2O + Myristoyl-ACP (n-C14:0ACP) -> Acyl carrier protein + H+ + Tetradecanoate (n-C14:0)  (cytosol)
   Genes: ACN28R_RS13300 [WP_048635840_1]

35. Acyl-[acyl-carrier-protein] synthetase  (n-C14:1), EC 6.2.1.20
   Acyl carrier protein + ATP + Tetradecenoate (n-C14:1) -> AMP + Diphosphate + Cis-tetradec-7-enoyl-[acyl-carrier protein] (n-C14:1)  (cytosol)
   Genes: acpP [WP_005970506_1] and WP_048637566.1

36. 3-oxoacyl-[acyl-carrier-protein] synthase (n-C16:1), EC 2.3.1.41
   H+ + Malonyl-[acyl-carrier protein] + Cis-tetradec-7-enoyl-[acyl-carrier protein] (n-C14:1) -> 3-oxo-cis-palm-9-eoyl-[acyl-carrier protein] + Acyl carrier protein + CO2  (cytosol)
   Genes: WP_048636803.1 or WP_048636806.1 or fabB [WP_048638070_1]

37. 3-oxoacyl-[acyl-carrier-protein] reductase (n-C16:1), EC 1.1.1.100
   3-oxo-cis-palm-9-eoyl-[acyl-carrier protein] + H+ + NADPH -> (R)-3-hydroxy-cis-palm-9-eoyl-[acyl-carrier protein] + NADP+  (cytosol)
   Genes: WP_048638473.1 or WP_048638535.1 or WP_048638594.1 or ACN28R_RS11395 [WP_048639549_1] or WP_048639793.1

38. 3-hydroxyacyl-[acyl-carrier-protein] dehydratase (n-C16:1), EC 4.2.1.61
   (R)-3-hydroxy-cis-palm-9-eoyl-[acyl-carrier protein] -> H2O + Trans-3-cis-9-palmitoleoyl-[acyl-carrier protein]  (cytosol)
   Genes: WP_048635894.1 or WP_048636799.1 or WP_048636804.1 or fabA [WP_048638490_1]

39. Enoyl-[acyl-carrier-protein] reductase (NADH) (n-C16:1), EC 1.3.1.9
   H+ + NADH + Trans-3-cis-9-palmitoleoyl-[acyl-carrier protein] -> Cis-hexadec-9-enoyl-[acyl-carrier protein] (n-C16:1) + NAD+  (cytosol)
   Genes: fabI [WP_048638726_1]

40. 3-oxoacyl-[acyl-carrier-protein] synthase (n-C18:1), EC 2.3.1.179
   H+ + Cis-hexadec-9-enoyl-[acyl-carrier protein] (n-C16:1) + Malonyl-[acyl-carrier protein] -> 3-oxo-cis-vacc-11-enoyl-[acyl-carrier protein] + Acyl carrier protein + CO2  (cytosol)
   Genes: WP_048636803.1 or WP_048636806.1 or fabF [WP_048638536_1]

41. 3-oxoacyl-[acyl-carrier-protein] reductase (n-C18:1), EC 1.1.1.100
   3-oxo-cis-vacc-11-enoyl-[acyl-carrier protein] + H+ + NADPH -> (R)-3-hydroxy-cis-vacc-11-enoyl-[acyl-carrier protein] + NADP+  (cytosol)
   Genes: WP_048638473.1 or WP_048638535.1 or WP_048638594.1 or ACN28R_RS11395 [WP_048639549_1] or WP_048639793.1

42. 3-hydroxyacyl-[acyl-carrier-protein] dehydratase (n-C18:1), EC 4.2.1.61
   (R)-3-hydroxy-cis-vacc-11-enoyl-[acyl-carrier protein] -> H2O + Trans-3-cis-11-vacceoyl-[acyl-carrier protein]  (cytosol)
   Genes: WP_048635894.1 or WP_048636799.1 or WP_048636804.1 or fabA [WP_048638490_1]

43. Enoyl-[acyl-carrier-protein] reductase (NADH) (n-C18:1), EC 1.3.1.9
   H+ + NADH + Trans-3-cis-11-vacceoyl-[acyl-carrier protein] -> NAD+ + Cis-octadec-11-enoyl-[acyl-carrier protein] (n-C18:1)  (cytosol)
   Genes: fabI [WP_048638726_1]

44. Enoyl-[acyl-carrier-protein] reductase (NADPH) (n-C18:1), EC 1.3.1.10
   H+ + NADPH + Trans-3-cis-11-vacceoyl-[acyl-carrier protein] -> NADP+ + Cis-octadec-11-enoyl-[acyl-carrier protein] (n-C18:1)  (cytosol)
   Genes: fabI [WP_048638726_1]

45. Acyl-[acyl-carrier-protein] synthetase  (n-C16:0), EC 6.2.1.20
   Acyl carrier protein + ATP + Hexadecanoate (n-C16:0) -> AMP + Palmitoyl-ACP (n-C16:0ACP) + Diphosphate  (cytosol)
   Genes: acpP [WP_005970506_1] and WP_048637566.1

46. Fatty-acyl-ACP hydrolase, EC 3.1.2.14
   H2O + Palmitoyl-ACP (n-C16:0ACP) -> Acyl carrier protein + H+ + Hexadecanoate (n-C16:0)  (cytosol)
   Genes: ACN28R_RS13300 [WP_048635840_1]

47. Acyl-[acyl-carrier-protein] synthetase  (n-C16:1)
   Acyl carrier protein + ATP + Hexadecenoate (n-C16:1) -> AMP + Cis-hexadec-9-enoyl-[acyl-carrier protein] (n-C16:1) + Diphosphate  (cytosol)
   Genes: acpP [WP_005970506_1] and WP_048637566.1

48. Fatty-acyl-ACP hydrolase, EC 3.1.2.14
   H2O + Cis-hexadec-9-enoyl-[acyl-carrier protein] (n-C16:1) -> Acyl carrier protein + H+ + Hexadecenoate (n-C16:1)  (cytosol)
   Genes: ACN28R_RS13300 [WP_048635840_1]

49. Acyl-[acyl-carrier-protein] synthetase  (n-C18:1)
   Acyl carrier protein + ATP + Octadecenoate (n-C18:1) -> AMP + Cis-octadec-11-enoyl-[acyl-carrier protein] (n-C18:1) + Diphosphate  (cytosol)
   Genes: acpP [WP_005970506_1] and WP_048637566.1

50. Acyl-[acyl-carrier-protein] synthetase  (n-C18:0), EC 6.2.1.20
   Acyl carrier protein + ATP + Octadecanoate (n-C18:0) -> AMP + Octadecanoyl-ACP (n-C18:0ACP) + Diphosphate  (cytosol)
   Genes: acpP [WP_005970506_1] and WP_048637566.1

51. Acyl-[acyl-carrier-protein] synthetase  (n-C12:0), EC 6.2.1.
   Acyl carrier protein + ATP + Dodecanoate (n-C12:0) -> AMP + Dodecanoyl-ACP (n-C12:0ACP) + Diphosphate  (cytosol)
   Genes: acpP [WP_005970506_1] and WP_048637566.1

52. Fatty-acyl-ACP hydrolase, EC 3.1.2.21
   Dodecanoyl-ACP (n-C12:0ACP) + H2O -> Acyl carrier protein + Dodecanoate (n-C12:0) + H+  (cytosol)
   Genes: ACN28R_RS13300 [WP_048635840_1]

53. Acyl-[acyl-carrier-protein] synthetase  (n-C10:0), EC 6.2.1.20
   Acyl carrier protein + ATP + Decanoate (n-C10:0) -> AMP + Decanoyl-ACP (n-C10:0ACP) + Diphosphate  (cytosol)
   Genes: acpP [WP_005970506_1] and WP_048637566.1

54. Fatty-acyl-ACP hydrolase, EC 3.1.2.21
   Decanoyl-ACP (n-C10:0ACP) + H2O -> Acyl carrier protein + Decanoate (n-C10:0) + H+  (cytosol)
   Genes: ACN28R_RS13300 [WP_048635840_1]

55. Acyl-[acyl-carrier-protein] synthetase  (n-C8:0), EC 6.2.1.
   Acyl carrier protein + ATP + Octanoate (n-C8:0) -> AMP + Octanoyl-ACP (n-C8:0ACP) + Diphosphate  (cytosol)
   Genes: acpP [WP_005970506_1] and WP_048637566.1

56. Fatty-acyl-ACP hydrolase, EC 3.1.2.21
   H2O + Octanoyl-ACP (n-C8:0ACP) -> Acyl carrier protein + H+ + Octanoate (n-C8:0)  (cytosol)
   Genes: ACN28R_RS13300 [WP_048635840_1]

57. Enoyl-[acyl-carrier-protein] reductase (NADPH) (n-C16:1), EC 1.3.1.10
   H+ + NADPH + Trans-3-cis-9-palmitoleoyl-[acyl-carrier protein] -> Cis-hexadec-9-enoyl-[acyl-carrier protein] (n-C16:1) + NADP+  (cytosol)
   Genes: fabI [WP_048638726_1]

58. Fatty-acyl-ACP hydrolase, EC 3.1.2.14
   H2O + Cis-tetradec-7-enoyl-[acyl-carrier protein] (n-C14:1) -> Acyl carrier protein + H+ + Tetradecenoate (n-C14:1)  (cytosol)
   Genes: ACN28R_RS13300 [WP_048635840_1]

59. Enoyl-[acyl-carrier-protein] reductase (NADPH) (n-C16:0), EC 1.3.1.10
   H+ + NADPH + Trans-Hexadec-2-enoyl-[acyl-carrier protein] -> NADP+ + Palmitoyl-ACP (n-C16:0ACP)  (cytosol)
   Genes: fabI [WP_048638726_1]

60. Enoyl-[acyl-carrier-protein] reductase (NADPH) (n-C14:0), EC 2.3.1.86
   H+ + NADPH + Trans-Tetradec-2-enoyl-[acyl-carrier protein] -> Myristoyl-ACP (n-C14:0ACP) + NADP+  (cytosol)
   Genes: fabI [WP_048638726_1]

61. Enoyl-[acyl-carrier-protein] reductase (NADPH) (n-C12:0), EC 2.3.1.86
   H+ + NADPH + Trans-Dodec-2-enoyl-[acyl-carrier protein] -> Dodecanoyl-ACP (n-C12:0ACP) + NADP+  (cytosol)
   Genes: fabI [WP_048638726_1]

62. Enoyl-[acyl-carrier-protein] reductase (NADPH) (n-C10:0), EC 2.3.1.86
   H+ + NADPH + Trans-Dec-2-enoyl-[acyl-carrier protein] -> Decanoyl-ACP (n-C10:0ACP) + NADP+  (cytosol)
   Genes: fabI [WP_048638726_1]

63. Trans-2-decenoyl-ACP isomerase
   Trans-Dec-2-enoyl-[acyl-carrier protein] <-> Cis-dec-3-enoyl-[acyl-carrier protein] (n-C10:1)  (cytosol)
   Genes: WP_048636799.1 or fabA [WP_048638490_1]

64. 3-oxoacyl-[acyl-carrier-protein] synthase (n-C12:1), EC 2.3.1.41
   Cis-dec-3-enoyl-[acyl-carrier protein] (n-C10:1) + H+ + Malonyl-[acyl-carrier protein] -> 3-oxo-cis-dodec-5-enoyl-[acyl-carrier protein] + Acyl carrier protein + CO2  (cytosol)
   Genes: WP_048636803.1 or WP_048636806.1 or fabB [WP_048638070_1]

65. 3-oxoacyl-[acyl-carrier-protein] reductase (n-C12:1), EC 1.1.1.100
   3-oxo-cis-dodec-5-enoyl-[acyl-carrier protein] + H+ + NADPH -> (R)-3-hydroxy-cis-dodec-5-enoyl-[acyl-carrier protein] + NADP+  (cytosol)
   Genes: WP_048638473.1 or WP_048638535.1 or WP_048638594.1 or ACN28R_RS11395 [WP_048639549_1] or WP_048639793.1

66. 3-hydroxyacyl-[acyl-carrier-protein] dehydratase (n-C12:1), EC 4.2.1.61
   (R)-3-hydroxy-cis-dodec-5-enoyl-[acyl-carrier protein] -> H2O + Trans-3-cis-5-dodecenoyl-[acyl-carrier protein]  (cytosol)
   Genes: WP_048635894.1 or WP_048636799.1 or WP_048636804.1 or fabA [WP_048638490_1]

67. Enoyl-[acyl-carrier-protein] reductase (NADH) (n-C12:1), EC 1.3.1.9
   H+ + NADH + Trans-3-cis-5-dodecenoyl-[acyl-carrier protein] -> Cis-dodec-5-enoyl-[acyl-carrier protein] (n-C12:1) + NAD+  (cytosol)
   Genes: fabI [WP_048638726_1]

68. 3-oxoacyl-[acyl-carrier-protein] synthase (n-C14:1), EC 2.3.1.41
   Cis-dodec-5-enoyl-[acyl-carrier protein] (n-C12:1) + H+ + Malonyl-[acyl-carrier protein] -> 3-oxo-cis-myristol-7-eoyl-[acyl-carrier protein] + Acyl carrier protein + CO2  (cytosol)
   Genes: WP_048636803.1 or WP_048636806.1 or fabB [WP_048638070_1]

69. 3-oxoacyl-[acyl-carrier-protein] reductase (n-C14:1), EC 1.1.1.100
   3-oxo-cis-myristol-7-eoyl-[acyl-carrier protein] + H+ + NADPH -> (R)-3-hydroxy-cis-myristol-7-eoyl-[acyl-carrier protein] + NADP+  (cytosol)
   Genes: WP_048638473.1 or WP_048638535.1 or WP_048638594.1 or ACN28R_RS11395 [WP_048639549_1] or WP_048639793.1

70. 3-hydroxyacyl-[acyl-carrier-protein] dehydratase (n-C14:1), EC 4.2.1.61
   (R)-3-hydroxy-cis-myristol-7-eoyl-[acyl-carrier protein] -> H2O + Trans-3-cis-7-myristoleoyl-[acyl-carrier protein]  (cytosol)
   Genes: WP_048635894.1 or WP_048636799.1 or WP_048636804.1 or fabA [WP_048638490_1]

71. Enoyl-[acyl-carrier-protein] reductase (NADH) (n-C14:1), EC 1.3.1.9
   H+ + NADH + Trans-3-cis-7-myristoleoyl-[acyl-carrier protein] -> NAD+ + Cis-tetradec-7-enoyl-[acyl-carrier protein] (n-C14:1)  (cytosol)
   Genes: fabI [WP_048638726_1]

72. Enoyl-[acyl-carrier-protein] reductase (NADPH) (n-C14:1), EC 1.3.1.10
   H+ + NADPH + Trans-3-cis-7-myristoleoyl-[acyl-carrier protein] -> NADP+ + Cis-tetradec-7-enoyl-[acyl-carrier protein] (n-C14:1)  (cytosol)
   Genes: fabI [WP_048638726_1]

73. Enoyl-[acyl-carrier-protein] reductase (NADPH) (n-C12:1), EC 1.3.1.10
   H+ + NADPH + Trans-3-cis-5-dodecenoyl-[acyl-carrier protein] -> Cis-dodec-5-enoyl-[acyl-carrier protein] (n-C12:1) + NADP+  (cytosol)
   Genes: fabI [WP_048638726_1]

74. Enoyl-[acyl-carrier-protein] reductase (NADPH) (n-C8:0), EC 2.3.1.86
   H+ + NADPH + Trans-Oct-2-enoyl-[acyl-carrier protein] -> NADP+ + Octanoyl-ACP (n-C8:0ACP)  (cytosol)
   Genes: fabI [WP_048638726_1]

75. Enoyl-[acyl-carrier-protein] reductase (NADPH) (n-C6:0), EC 2.3.1.86
   H+ + NADPH + Trans-Hex-2-enoyl-[acyl-carrier protein] -> Hexanoyl-ACP (n-C6:0ACP) + NADP+  (cytosol)
   Genes: fabI [WP_048638726_1]

76. Enoyl-[acyl-carrier-protein] reductase (NADPH) (n-C4:0), EC 2.3.1.86
   But-2-enoyl-[acyl-carrier protein] + H+ + NADPH -> Butyryl-ACP (n-C4:0ACP) + NADP+  (cytosol)
   Genes: fabI [WP_048638726_1]

77. D-alanine-D-alanine ligase (reversible), EC 6.3.2.4
   2 D-Alanine + ATP <-> ADP + D-Alanyl-D-alanine + H+ + Phosphate  (cytosol)
   Genes: WP_048637495.1

78. UDP-N-acetylmuramoyl-L-alanyl-D-glutamyl-meso-2,6-diaminopimeloyl-D-alanyl-D-alanine synthetase, EC 6.3.2.10
   D-Alanyl-D-alanine + ATP + UDP-N-acetylmuramoyl-L-alanyl-D-gamma-glutamyl-meso-2,6-diaminopimelate -> ADP + H+ + Phosphate + UDP-N-acetylmuramoyl-L-alanyl-D-glutamyl-meso-2,6-diaminopimeloyl-D-alanyl-D-alanine  (cytosol)
   Genes: WP_048637489.1

79. Phospho-N-acetylmuramoyl-pentapeptide-transferase (meso-2,6-diaminopimelate), EC 2.7.8.13
   Undecaprenyl phosphate + UDP-N-acetylmuramoyl-L-alanyl-D-glutamyl-meso-2,6-diaminopimeloyl-D-alanyl-D-alanine -> Undecaprenyl-diphospho-N-acetylmuramoyl-L-alanyl-D-glutamyl-meso-2,6-diaminopimeloyl-D-alanyl-D-alanine + UMP  (cytosol)
   Genes: mraY [WP_048637490_1]

80. UDP-N-acetylglucosamine-N-acetylmuramyl-(pentapeptide)pyrophosphoryl-undecaprenol N-acetylglucosamine transferase, EC 2.4.1.227
   UDP-N-acetyl-D-glucosamine + Undecaprenyl-diphospho-N-acetylmuramoyl-L-alanyl-D-glutamyl-meso-2,6-diaminopimeloyl-D-alanyl-D-alanine -> H+ + Undecaprenyl-diphospho-N-acetylmuramoyl-(N-acetylglucosamine)-L-ala-D-glu-meso-2,6-diaminopimeloyl-D-ala-D-ala + UDP  (cytosol)
   Genes: murG [WP_048637493_1]

81. Ethanolamine ammonia-lyase, EC 4.3.1.7
   Ethanolamine -> Acetaldehyde + Ammonium  (cytosol)
   Genes: WP_048638088.1 and eutC [WP_048638089_1]

82. Fatty-acid-CoA ligase (decanoate transport via vectoral Co-A coupling)
   ATP [cytosol] + CoA [cytosol] + Decanoate (n-C10:0) [periplasm] + H+ [periplasm] -> AMP [cytosol] + Decanoyl-CoA (n-C10:0CoA) [cytosol] + H+ [cytosol] + Diphosphate [cytosol]
   Genes: WP_048637722.1 or WP_048638408.1 or fadD [WP_048638989_1]

83. Fatty-acid-CoA thioesterase (decanoate), EC 3.1.2.2
   Decanoyl-CoA (n-C10:0CoA) + H2O -> CoA + Decanoate (n-C10:0) + H+  (cytosol)
   Genes: tesB [WP_048635798_1]

84. Fatty-acid-CoA ligase (dodecanoate transport via vectoral Co-A coupling)
   ATP [cytosol] + CoA [cytosol] + Dodecanoate (n-C12:0) [periplasm] + H+ [periplasm] -> AMP [cytosol] + Dodecanoyl-CoA (n-C12:0CoA) [cytosol] + H+ [cytosol] + Diphosphate [cytosol]
   Genes: WP_048637722.1 or WP_048638408.1 or fadD [WP_048638989_1]

85. Fatty-acid-CoA thioesterase (dodecanoate), EC 3.1.2.2
   Dodecanoyl-CoA (n-C12:0CoA) + H2O -> CoA + Dodecanoate (n-C12:0) + H+  (cytosol)
   Genes: tesB [WP_048635798_1]

86. Fatty-acid-CoA ligase (tetradecanoate transport via vectoral Co-A coupling)
   ATP [cytosol] + CoA [cytosol] + H+ [periplasm] + Tetradecanoate (n-C14:0) [periplasm] -> AMP [cytosol] + H+ [cytosol] + Diphosphate [cytosol] + Tetradecanoyl-CoA (n-C14:0CoA) [cytosol]
   Genes: WP_048637722.1 or WP_048638408.1 or fadD [WP_048638989_1]

87. Fatty-acid-CoA thioesterase (tetradecanoate), EC 3.1.2.2
   H2O + Tetradecanoyl-CoA (n-C14:0CoA) -> CoA + H+ + Tetradecanoate (n-C14:0)  (cytosol)
   Genes: tesB [WP_048635798_1] or WP_048638939.1

88. Fatty-acid-CoA ligase (tetradecenoate transport via vectoral Co-A coupling)
   ATP [cytosol] + CoA [cytosol] + H+ [periplasm] + Tetradecenoate (n-C14:1) [periplasm] -> AMP [cytosol] + H+ [cytosol] + Diphosphate [cytosol] + Tetradecenoyl-CoA (n-C14:1CoA) [cytosol]
   Genes: WP_048637722.1 or WP_048638408.1 or fadD [WP_048638989_1]

89. Fatty-acid-CoA thioesterase (tetradecenoate)
   H2O + Tetradecenoyl-CoA (n-C14:1CoA) -> CoA + H+ + Tetradecenoate (n-C14:1)  (cytosol)
   Genes: tesB [WP_048635798_1]

90. Fatty-acid-CoA ligase (hexadecanoate transport via vectoral Co-A coupling)
   ATP [cytosol] + CoA [cytosol] + H+ [periplasm] + Hexadecanoate (n-C16:0) [periplasm] -> AMP [cytosol] + H+ [cytosol] + Palmitoyl-CoA (n-C16:0CoA) [cytosol] + Diphosphate [cytosol]
   Genes: WP_048637722.1 or WP_048638408.1 or fadD [WP_048638989_1]

91. Fatty-acid-CoA thioesterase (hexadecanoate), EC 3.1.2.22
   H2O + Palmitoyl-CoA (n-C16:0CoA) -> CoA + H+ + Hexadecanoate (n-C16:0)  (cytosol)
   Genes: tesB [WP_048635798_1] or WP_048638939.1

92. Fatty-acid-CoA ligase (hexadecenoate transport via vectoral Co-A coupling)
   ATP [cytosol] + CoA [cytosol] + H+ [periplasm] + Hexadecenoate (n-C16:1) [periplasm] -> AMP [cytosol] + H+ [cytosol] + Hexadecenoyl-CoA (n-C16:1CoA) [cytosol] + Diphosphate [cytosol]
   Genes: WP_048637722.1 or WP_048638408.1 or fadD [WP_048638989_1]

93. Fatty-acid-CoA thioesterase (hexadecenoate)
   H2O + Hexadecenoyl-CoA (n-C16:1CoA) -> CoA + H+ + Hexadecenoate (n-C16:1)  (cytosol)
   Genes: tesB [WP_048635798_1] or WP_048638939.1

94. Fatty-acid-CoA ligase (octadecanoate transport via vectoral Co-A coupling)
   ATP [cytosol] + CoA [cytosol] + H+ [periplasm] + Octadecanoate (n-C18:0) [periplasm] -> AMP [cytosol] + H+ [cytosol] + Diphosphate [cytosol] + Stearoyl-CoA (n-C18:0CoA) [cytosol]
   Genes: WP_048637722.1 or WP_048638408.1 or fadD [WP_048638989_1]

95. Fatty-acid-CoA thioesterase (octadecanoate), EC 3.1.2.2
   H2O + Stearoyl-CoA (n-C18:0CoA) -> CoA + H+ + Octadecanoate (n-C18:0)  (cytosol)
   Genes: tesB [WP_048635798_1]

96. Fatty-acid-CoA ligase (octadecenoate transport via vectoral Co-A coupling)
   ATP [cytosol] + CoA [cytosol] + H+ [periplasm] + Octadecenoate (n-C18:1) [periplasm] -> AMP [cytosol] + H+ [cytosol] + Octadecenoyl-CoA (n-C18:1CoA) [cytosol] + Diphosphate [cytosol]
   Genes: WP_048637722.1 or WP_048638408.1 or fadD [WP_048638989_1]

97. Fatty-acid-CoA thioesterase (octadecenoate)
   H2O + Octadecenoyl-CoA (n-C18:1CoA) -> CoA + H+ + Octadecenoate (n-C18:1)  (cytosol)
   Genes: tesB [WP_048635798_1]

98. Fatty-acid-CoA ligase (hexanoate transport via vectoral Co-A coupling)
   ATP [cytosol] + CoA [cytosol] + H+ [periplasm] + Hexanoate (n-C6:0) [periplasm] -> AMP [cytosol] + H+ [cytosol] + Hexanoyl-CoA (n-C6:0CoA) [cytosol] + Diphosphate [cytosol]
   Genes: WP_048637722.1 or WP_048638408.1 or fadD [WP_048638989_1]

99. Fatty-acid-CoA thioesterase (hexanoate)
   H2O + Hexanoyl-CoA (n-C6:0CoA) -> CoA + H+ + Hexanoate (n-C6:0)  (cytosol)
   Genes: tesB [WP_048635798_1]

100. Fatty-acid-CoA ligase (octanoate transport via vectoral Co-A coupling)
   ATP [cytosol] + CoA [cytosol] + H+ [periplasm] + Octanoate (n-C8:0) [periplasm] -> AMP [cytosol] + H+ [cytosol] + Octanoyl-CoA (n-C8:0CoA) [cytosol] + Diphosphate [cytosol]
   Genes: WP_048637722.1 or WP_048638408.1 or fadD [WP_048638989_1]

101. Fatty-acid-CoA thioesterase (octanoate)
   H2O + Octanoyl-CoA (n-C8:0CoA) -> CoA + H+ + Octanoate (n-C8:0)  (cytosol)
   Genes: tesB [WP_048635798_1]

102. Glucosamine-1-phosphate N-acetyltransferase, EC 2.3.1.157
   Acetyl-CoA + D-Glucosamine 1-phosphate -> N-Acetyl-D-glucosamine 1-phosphate + CoA + H+  (cytosol)
   Genes: glmU [WP_048636789_1]

103. UDP-N-acetylglucosamine diphosphorylase, EC 2.7.7.23
   N-Acetyl-D-glucosamine 1-phosphate + H+ + UTP -> Diphosphate + UDP-N-acetyl-D-glucosamine  (cytosol)
   Genes: glmU [WP_048636789_1]

104. UDP-N-acetylglucosamine:undecaprenylphosphate N-acetylglucosamine -1-phosphate transferase
   UDP-N-acetyl-D-glucosamine + Undecaprenyl phosphate -> UMP + Undecaprenyl diphospho N-acetyl-glucosamine  (cytosol)
   Genes: WP_048635594.1 or WP_048637087.1

105. UDP-N-acetyl-D-mannosaminuronic acid transferase, EC 2.4.1.180
   UDP-N-acetyl-D-mannosaminouronate + Undecaprenyl diphospho N-acetyl-glucosamine -> H+ + UDP + Undecaprenyl-diphospho-N-acetylglucosamine-N-acetylmannosaminuronate  (cytosol)
   Genes: WP_048637095.1

106. DTDP-N-4-acetamido-4,6-dideoxy-D-galactose transferase, EC 2.4.1.325
   DTDP-4-acetamido-4,6-dideoxy-D-galactose + Undecaprenyl-diphospho-N-acetylglucosamine-N-acetylmannosaminuronate -> DTDP + H+ + Undecaprenyl-diphospho N-acetylglucosamine-N-acetylmannosaminuronate-N-acetamido-4,6-dideoxy-D-galactose  (cytosol)
   Genes: WP_048637093.1 or WP_048637094.1

107. UDP-N-acetylglucosamine 2-epimerase, EC 5.1.3.14
   UDP-N-acetyl-D-glucosamine <-> UDP-N-acetyl-D-mannosamine  (cytosol)
   Genes: wecB [WP_048637089_1]

108. UDP-N-acetyl-D-mannosamine oxidoreductase, EC 1.1.1.336
   H2O + 2 NAD+ + UDP-N-acetyl-D-mannosamine -> 3 H+ + 2 NADH + UDP-N-acetyl-D-mannosaminouronate  (cytosol)
   Genes: wecC [WP_048637090_1]

109. UDP-N-acetylglucosamine 1-carboxyvinyltransferase, EC 2.5.1.7
   Phosphoenolpyruvate + UDP-N-acetyl-D-glucosamine -> Phosphate + UDP-N-acetyl-3-O-(1-carboxyvinyl)-D-glucosamine  (cytosol)
   Genes: murA [WP_048636509_1]

110. UDP-N-acetylenolpyruvoylglucosamine reductase, EC 1.3.1.98
   H+ + NADPH + UDP-N-acetyl-3-O-(1-carboxyvinyl)-D-glucosamine -> NADP+ + UDP-N-acetylmuramate  (cytosol)
   Genes: WP_048636594.1

111. UDP-N-acetylmuramoyl-L-alanine synthetase, EC 6.3.2.8
   L-Alanine + ATP + UDP-N-acetylmuramate -> ADP + H+ + Phosphate + UDP-N-acetylmuramoyl-L-alanine  (cytosol)
   Genes: murC [WP_048637494_1]

112. UDP-N-acetylmuramoyl-L-alanyl-D-glutamate synthetase, EC 6.3.2.9
   ATP + D-Glutamate + UDP-N-acetylmuramoyl-L-alanine -> ADP + H+ + Phosphate + UDP-N-acetylmuramoyl-L-alanyl-D-glutamate  (cytosol)
   Genes: WP_048637491.1

113. UDP-N-acetylmuramoyl-L-alanyl-D-glutamyl-meso-2,6-diaminopimelate synthetase, EC 6.3.2.13
   Meso-2,6-Diaminoheptanedioate + ATP + UDP-N-acetylmuramoyl-L-alanyl-D-glutamate -> ADP + H+ + Phosphate + UDP-N-acetylmuramoyl-L-alanyl-D-gamma-glutamyl-meso-2,6-diaminopimelate  (cytosol)
   Genes: murE [WP_048637488_1]

114. Glucose-1-phosphate thymidylyltransferase, EC 2.7.7.24
   DTTP + D-Glucose 1-phosphate + H+ -> DTDPglucose + Diphosphate  (cytosol)
   Genes: WP_048635583.1

115. DTDPglucose 4,6-dehydratase, EC 4.2.1.46
   DTDPglucose -> DTDP-4-dehydro-6-deoxy-D-glucose + H2O  (cytosol)
   Genes: rffG [WP_048635584_1] or WP_048639747.1

116. DTDP-4-amino-4,6-dideoxy-D-glucose transaminase, EC 2.6.1.59
   DTDP-4-dehydro-6-deoxy-D-glucose + L-Glutamate -> 2-Oxoglutarate + DTDP-4-amino-4,6-dideoxy-D-galactose  (cytosol)
   Genes: rffA [WP_048637091_1]

117. DTDP-4-amino-4,6-dideoxy-D-glucose acetyltransferase, EC 2.3.1.210
   Acetyl-CoA + DTDP-4-amino-4,6-dideoxy-D-galactose -> CoA + DTDP-4-acetamido-4,6-dideoxy-D-galactose + H+  (cytosol)
   Genes: WP_048639748.1

118. DTDP-4-dehydrorhamnose 3,5-epimerase, EC 5.1.3.13
   DTDP-4-dehydro-6-deoxy-D-glucose -> DTDP-4-dehydro-6-deoxy-L-mannose  (cytosol)
   Genes: WP_048635582.1

119. DTDP-4-dehydrorhamnose reductase, EC 1.1.1.133
   DTDP-4-dehydro-6-deoxy-L-mannose + H+ + NADPH -> DTDP-L-rhamnose + NADP+  (cytosol)
   Genes: WP_048635581.1

120. UTP-glucose-1-phosphate uridylyltransferase (irreversible), EC 2.7.7.9
   D-Glucose 1-phosphate + H+ + UTP -> Diphosphate + UDPglucose  (cytosol)
   Genes: WP_048635575.1 or galU [WP_048638956_1]

121. UDPglucose 6-dehydrogenase, EC 1.1.1.22
   H2O + 2 NAD+ + UDPglucose -> 3 H+ + 2 NADH + UDP-D-glucuronate  (cytosol)
   Genes: WP_048635995.1

122. Glutamine-fructose-6-phosphate transaminase, EC 2.6.1.16
   D-Fructose 6-phosphate + L-Glutamine -> D-Glucosamine 6-phosphate + L-Glutamate  (cytosol)
   Genes: glmS [WP_048636790_1]

123. Phosphoglucosamine mutase, EC 5.4.2.10
   D-Glucosamine 1-phosphate <-> D-Glucosamine 6-phosphate  (cytosol)
   Genes: glmM [WP_048636281_1]

124. Glutamate racemase, EC 5.1.1.3
   D-Glutamate <-> L-Glutamate  (cytosol)
   Genes: murI [WP_048636595_1]

125. Myo-inositol 1-phosphatase, EC 3.1.3.25
   H2O + 1D-myo-Inositol 1-phosphate -> Myo-Inositol + Phosphate  (cytosol)
   Genes: suhB [WP_048637873_1]

126. Phospholipase A (phosphatidylglycerol)
   H2O + 0.02 Phosphatidylglycerol (Ecoli) -> H+ + 0.36 Hexadecanoate (n-C16:0) + 0.07 Hexadecenoate (n-C16:1) + 0.5 Octadecenoate (n-C18:1) + 0.02 Tetradecanoate (n-C14:0) + 0.05 Tetradecenoate (n-C14:1) + 0.02 Acyl-glycerophosphoglycerol (E.coli)  (cytosol)
   Genes: pldA [WP_048637121_1]

127. Lysophospholipase L (acyl-glycerophosphoglycerol)
   H2O + 0.02 Acyl-glycerophosphoglycerol (E.coli) -> Glycerophosphoglycerol + H+ + 0.36 Hexadecanoate (n-C16:0) + 0.07 Hexadecenoate (n-C16:1) + 0.5 Octadecenoate (n-C18:1) + 0.02 Tetradecanoate (n-C14:0) + 0.05 Tetradecenoate (n-C14:1)  (cytosol)
   Genes: WP_048637124.1

128. Phosphlipase A (phosphatidylethanolamine)
   H2O + 0.02 Phosphatidylethanolamine (ecoli) -> H+ + 0.36 Hexadecanoate (n-C16:0) + 0.07 Hexadecenoate (n-C16:1) + 0.5 Octadecenoate (n-C18:1) + 0.02 Tetradecanoate (n-C14:0) + 0.05 Tetradecenoate (n-C14:1) + 0.02 Acyl-glycerophosphoethanolamine (E.coli)  (cytosol)
   Genes: pldA [WP_048637121_1]

129. Lysophospholipase L (acyl-glycerophosphoethanolamine)
   H2O + 0.02 Acyl-glycerophosphoethanolamine (E.coli) -> Sn-Glycero-3-phosphoethanolamine + H+ + 0.36 Hexadecanoate (n-C16:0) + 0.07 Hexadecenoate (n-C16:1) + 0.5 Octadecenoate (n-C18:1) + 0.02 Tetradecanoate (n-C14:0) + 0.05 Tetradecenoate (n-C14:1)  (cytosol)
   Genes: WP_048637124.1

130. Undecaprenyl-diphosphatase
   H2O + Undecaprenyl diphosphate -> H+ + Phosphate + Undecaprenyl phosphate  (cytosol)
   Genes: bacA [WP_048637642_1] or WP_048638705.1

131. Undecaprenyl phosphate 4-amino-4-deoxy L-arabinose synthase
   Undecaprenyl phosphate + Uridine 5''-diphospho-{beta}-4-deoxy-4-amino-L-arabinose -> Undecaprenyl phosphate-4-amino-4-deoxy-L-arabinose + UDP  (cytosol)
   Genes: arnC [WP_048636000_1]

132. Undecaprenyl-diphosphatase (periplasm)
   H2O + Undecaprenyl diphosphate -> H+ + Phosphate + Undecaprenyl phosphate  (periplasm)
   Genes: bacA [WP_048637642_1] or WP_048638705.1

133. GDP-mannose phyrophosphatase, EC 3.6.1.21
   GDP-D-mannose + H2O -> GMP + 2 H+ + D-Mannose 1-phosphate  (cytosol)
   Genes: nudK [WP_048636085_1]

134. Mannose-1-phosphate guanylyltransferase (GDP), EC 2.7.7.22
   GDP + H+ + D-Mannose 1-phosphate -> GDP-D-mannose + Phosphate  (cytosol)

Subsystem: Cell Envelope Biosynthesis